One subsystem of EMBL GEMs Nocardioides alpinus CGMCC 1 10697, a genome-scale metabolic model of Nocardioides alpinus CGMCC 1 10697: 3 reactions and 2 genes.
The model file names no subsystems; reactions are grouped by the subsystem or pathway that their identifiers have in BiGG, VMH, KEGG or MetaCyc, so a group may be only a fragment of its pathway.

- H2O + Two disacharide linked murein units, tetrapeptide corsslinked tetrapeptide (A2pm->D-ala) (middle of chain) -> Two linked disacharide tetrapeptide murein units (uncrosslinked, middle of chain) in the periplasm. Murein D,D-endopeptidase (murein4px4p) (periplasm), encoded by WP_091200745.1.
- Two linked disacharide tetrapeptide murein units (uncrosslinked, middle of chain) -> 2 N-Acetyl-D-glucosamine(anhydrous)N-Acetylmuramyl-tetrapeptide in the periplasm. Murein lytic transglycosylase (murein4p4p) (periplasm), no gene assigned.
- N-Acetyl-D-glucosamine(anhydrous)N-Acetylmuramyl-tetrapeptide + H2O -> L-alanine-D-glutamate-meso-2,6-diaminoheptanedioate-D-alanine + N-Acetyl-D-glucosamine(anhydrous)N-Acetylmuramic acid in the periplasm. N-Acetyl-D-glucosamine(anhydrous)N-Acetylmuramyl-tetrapeptide amidase (periplasm), encoded by WP_091198695.1.

Subsystem: Murein Recycling